# triacylglycerol metabolic pathway

Organism: Chinchilla lanigera
Source: Rat Genome Database Pathway Ontology annotations
Evidence codes: ISO sequence orthology

Those metabolic reactions involved in the synthesis, utilization and/or degradation of triacylglycerols - esters of glycerols with three fatty acid molecules. Triglycerides are the common form of transport and storage of fatty acids. Esters with one or two fatty acid molecules are metabolic intermediates present in small amounts.

Genes annotated directly (2):
- Srebf1 (sterol regulatory element binding transcription factor 1): ISO PMID:16772326
- Lepr (leptin receptor): ISO PMID:16772326

Identifier: PW:0000153
Parent terms: is a glycerolipid metabolic pathway
